GMP biosynthesis in Aspergillus awamori

Class: Purine metabolism. Proteins placed by automatic annotation (unreviewed entries).

Sub-pathway: GMP from XMP (L-Gln route)
Step 1 of 1: GMP synthase (glutamine-hydrolyzing) (EC 6.3.5.2). Genes: AAWM_00788 (A0A401KF14)
  XMP + L-glutamine + ATP + H2O = GMP + L-glutamate + AMP + diphosphate + 2 H(+) [RHEA:11680]
